Alpha-ribazole biosynthesis in Chryseobacterium bernardetii

Class: Nucleoside biosynthesis. Proteins placed by automatic annotation (unreviewed entries).

Sub-pathway: alpha-ribazole from 5,6-dimethylbenzimidazole
Step 1 of 2: nicotinate-nucleotide--dimethylbenzimidazole phosphoribosyltransferase (EC 2.4.2.21). Genes: cobT (EG339_13185, A0A3G6TEI9)
  5,6-dimethylbenzimidazole + nicotinate beta-D-ribonucleotide = alpha-ribazole 5'-phosphate + nicotinate + H(+) [RHEA:11196]
